Dimethylallyl diphosphate biosynthesis in Robinsoniella peoriensis

Class: Isoprenoid biosynthesis. Proteins placed by automatic annotation (unreviewed entries).

Sub-pathway: dimethylallyl diphosphate from (2E)-4-hydroxy-3-methylbutenyl diphosphate
Step 1 of 1: 4-hydroxy-3-methylbut-2-enyl diphosphate reductase (EC 1.17.7.4). Genes: ispH (DSM106044_00474, A0A4U8QBY6)
  dimethylallyl diphosphate + 2 oxidized [2Fe-2S]-[ferredoxin] + H2O = (2E)-4-hydroxy-3-methylbut-2-enyl diphosphate + 2 reduced [2Fe-2S]-[ferredoxin] + 2 H(+) [RHEA:24825]
  isopentenyl diphosphate + 2 oxidized [2Fe-2S]-[ferredoxin] + H2O = (2E)-4-hydroxy-3-methylbut-2-enyl diphosphate + 2 reduced [2Fe-2S]-[ferredoxin] + 2 H(+) [RHEA:24488]
